# Citrate cycle (TCA cycle) - Orientia tsutsugamushi Boryong
KEGG pathway ots00020
Organism: Orientia tsutsugamushi Boryong (Prokaryotes > Bacteria > Alphaproteobacteria > Orientia)
Projected from a reference pathway through KEGG orthologs, so not all of it need apply to this organism.
Class: Metabolism > Carbohydrate metabolism

Citrate cycle, second carbon oxidation, 2-oxoglutarate => oxaloacetate (module M00011, complete in this genome):
Step 1: 2-Oxoglutarate + Enzyme N6-(lipoyl)lysine => [Dihydrolipoyllysine-residue succinyltransferase] S-succinyldihydrolipoyllysine. 2-Oxoglutarate + Thiamin diphosphate <=> 3-Carboxy-1-hydroxypropyl-ThPP + CO2 (R00621, EC 1.2.4.2). Catalysed by 2-oxoglutarate dehydrogenase E1 component: sucA (OTBS_1490). Then: 3-Carboxy-1-hydroxypropyl-ThPP + Enzyme N6-(lipoyl)lysine <=> [Dihydrolipoyllysine-residue succinyltransferase] S-succinyldihydrolipoyllysine + Thiamin diphosphate (R03316, EC 1.2.4.2). Catalysed by 2-oxoglutarate dehydrogenase E1 component: sucA. Alternatively: 2-Oxoglutarate + Enzyme N6-(lipoyl)lysine <=> [Dihydrolipoyllysine-residue succinyltransferase] S-succinyldihydrolipoyllysine + CO2 (R01700, EC 1.2.4.2). Catalysed by 2-oxoglutarate dehydrogenase E1 component: sucA.
Step 2: [Dihydrolipoyllysine-residue succinyltransferase] S-succinyldihydrolipoyllysine <=> Succinyl-CoA + Enzyme N6-(dihydrolipoyl)lysine. Succinyl-CoA + Enzyme N6-(dihydrolipoyl)lysine <=> CoA + [Dihydrolipoyllysine-residue succinyltransferase] S-succinyldihydrolipoyllysine (R02570, EC 2.3.1.61). Catalysed by 2-oxoglutarate dehydrogenase E2 component (dihydrolipoamide succinyltransferase): sucB (OTBS_1491).
Step 3: Enzyme N6-(dihydrolipoyl)lysine <=> Enzyme N6-(lipoyl)lysine. Enzyme N6-(dihydrolipoyl)lysine + NAD+ <=> Enzyme N6-(lipoyl)lysine + NADH + H+ (R07618, EC 1.8.1.4). Catalysed by dihydrolipoyl dehydrogenase: lpdA (OTBS_0019).
Step 4: Succinyl-CoA <=> Succinate. ATP + Succinate + CoA <=> ADP + Orthophosphate + Succinyl-CoA (R00405, EC 6.2.1.5). Catalysed by succinyl-CoA synthetase alpha subunit: sucD (OTBS_0150); succinyl-CoA synthetase beta subunit: sucC (OTBS_0151).
Step 5: Succinate <=> Fumarate. Quinone + Succinate <=> Hydroquinone + Fumarate (R02164, EC 1.3.5.1). Catalysed by succinate dehydrogenase flavoprotein subunit: sdhA (OTBS_1698); succinate dehydrogenase iron-sulfur subunit: sdhB (OTBS_1699); succinate dehydrogenase cytochrome b subunit: sdhC (OTBS_1696); succinate dehydrogenase membrane anchor subunit: sdhD (OTBS_1697).
Step 6: Fumarate <=> (S)-Malate. (S)-Malate <=> Fumarate + H2O (R01082, EC 4.2.1.2). Catalysed by fumarate hydratase, class II: fumC (OTBS_0663).
Step 7: (S)-Malate <=> Oxaloacetate. (S)-Malate + NAD+ <=> Oxaloacetate + NADH + H+ (R00342, EC 1.1.1.37). Catalysed by malate dehydrogenase: mdh (OTBS_1845).

Citrate cycle (TCA cycle, Krebs cycle) (module M00009, partly present):
Step 1: Acetyl-CoA + Oxaloacetate <=> Citrate. Reaction R00351. No gene is listed for this step.
Step 2: Citrate <=> Isocitrate. Reaction R01325 then R01900 or R01324. No gene is listed for this step.
Step 3: Isocitrate => 2-Oxoglutarate. Isocitrate + NADP+ <=> Oxalosuccinate + NADPH + H+ (R01899, EC 1.1.1.42). Catalysed by isocitrate dehydrogenase: icd (OTBS_0842). Then: Oxalosuccinate <=> 2-Oxoglutarate + CO2 (R00268, EC 1.1.1.42). Catalysed by isocitrate dehydrogenase: icd. Alternatively: Isocitrate + NADP+ <=> 2-Oxoglutarate + CO2 + NADPH + H+ (R00267, EC 1.1.1.42). Catalysed by isocitrate dehydrogenase: icd.
Step 4: 2-Oxoglutarate + Enzyme N6-(lipoyl)lysine => [Dihydrolipoyllysine-residue succinyltransferase] S-succinyldihydrolipoyllysine. Reaction R00621 (sucA), as in step 1 of module M00011. Then: Reaction R03316 (sucA), as in step 1 of module M00011. Alternatively: Reaction R01700 (sucA), as in step 1 of module M00011.
Step 5: [Dihydrolipoyllysine-residue succinyltransferase] S-succinyldihydrolipoyllysine <=> Succinyl-CoA + Enzyme N6-(dihydrolipoyl)lysine. Reaction R02570 (sucB), as in step 2 of module M00011.
Step 6: Enzyme N6-(dihydrolipoyl)lysine <=> Enzyme N6-(lipoyl)lysine. Reaction R07618 (lpdA), as in step 3 of module M00011.
Step 7: Succinyl-CoA <=> Succinate. Reaction R00405 (sucD, sucC), as in step 4 of module M00011.
Step 8: Succinate <=> Fumarate. Reaction R02164 (sdhA, sdhB, sdhC, sdhD), as in step 5 of module M00011.
Step 9: Fumarate <=> (S)-Malate. Reaction R01082 (fumC), as in step 6 of module M00011.
Step 10: (S)-Malate <=> Oxaloacetate. Reaction R00342 (mdh), as in step 7 of module M00011.

Further reactions:
- [Dihydrolipoyllysine-residue acetyltransferase] S-acetyldihydrolipoyllysine <=> Acetyl-CoA + Enzyme N6-(dihydrolipoyl)lysine. Acetyl-CoA + Enzyme N6-(dihydrolipoyl)lysine <=> CoA + [Dihydrolipoyllysine-residue acetyltransferase] S-acetyldihydrolipoyllysine (R02569, EC 2.3.1.12). Catalysed by pyruvate dehydrogenase E2 component (dihydrolipoyllysine-residue acetyltransferase): OTBS_1347.

Modules complete in this genome:
- Citrate cycle, second carbon oxidation, 2-oxoglutarate => oxaloacetate (M00011)
